MapMan bin: Protein biosynthesis > organelle translation machineries > plastidial ribosome > small subunit proteome > psRPS10 component
Species: Arabidopsis thaliana
Database: MapMan bin assignment (Mercator4 X4, Ensembl Plants 39)
Identifier: 17.6.2.2.10
Parent bin: Protein biosynthesis > organelle translation machineries > plastidial ribosome > small subunit proteome

Genes assigned to this bin (1):
- AT3G13120 (Ribosomal protein S10p/S20e family protein)
